A KEGG organism pathway
Organism: Vibrio campbellii ATCC BAA-1116 (Prokaryotes > Bacteria > other Gammaproteobacteria > Vibrio)
Projected from a reference pathway through KEGG orthologs, so not all of it need apply to this organism.

## Reaction sequence 1 (genes listed for only part of it)
1. GTP => Formamidopyrimidine nucleoside triphosphate. GTP + H2O <=> Formamidopyrimidine nucleoside triphosphate (R00428, EC 3.5.4.16). Catalysed by GTP cyclohydrolase IA: VIBHAR_06235.
2. Formamidopyrimidine nucleoside triphosphate => 2,5-Diaminopyrimidine nucleoside triphosphate. Formamidopyrimidine nucleoside triphosphate + H2O <=> 2,5-Diaminopyrimidine nucleoside triphosphate + Formate (R05046, EC 3.5.4.16). Catalysed by GTP cyclohydrolase IA: VIBHAR_06235.
3. 2,5-Diaminopyrimidine nucleoside triphosphate <=> 2,5-Diamino-6-(5'-triphosphoryl-3',4'-trihydroxy-2'-oxopentyl)-amino-4-oxopyrimidine (R05048, EC 3.5.4.16). Catalysed by GTP cyclohydrolase IA: VIBHAR_06235.
4. 2,5-Diamino-6-(5'-triphosphoryl-3',4'-trihydroxy-2'-oxopentyl)-amino-4-oxopyrimidine => 7,8-Dihydroneopterin 3'-triphosphate. 7,8-Dihydroneopterin 3'-triphosphate + H2O <=> 2,5-Diamino-6-(5'-triphosphoryl-3',4'-trihydroxy-2'-oxopentyl)-amino-4-oxopyrimidine (R04639, EC 3.5.4.16). Catalysed by GTP cyclohydrolase IA: VIBHAR_06235.
5. 7,8-Dihydroneopterin 3'-triphosphate => Dihydroneopterin phosphate. 7,8-Dihydroneopterin 3'-triphosphate + H2O <=> Dihydroneopterin phosphate + Diphosphate (R04638, EC 3.6.1.67). Catalysed by dihydroneopterin triphosphate diphosphatase: VIBHAR_05631.
6. Dihydroneopterin phosphate => 7,8-Dihydroneopterin. Reaction R04621. No gene is listed for this step.
* Alternative to steps 5-6: 7,8-Dihydroneopterin 3'-triphosphate => 7,8-Dihydroneopterin. 7,8-Dihydroneopterin 3'-triphosphate + 3 H2O <=> 7,8-Dihydroneopterin + 3 Orthophosphate (R04620, EC 3.1.3.1). Catalysed by alkaline phosphatase: VIBHAR_03057; alkaline phosphatase D: VIBHAR_02038.
7. 7,8-Dihydroneopterin => 6-(Hydroxymethyl)-7,8-dihydropterin. 7,8-Dihydroneopterin <=> Glycolaldehyde + 6-(Hydroxymethyl)-7,8-dihydropterin (R03504, EC 4.1.2.25). Catalysed by 7,8-dihydroneopterin aldolase/epimerase/oxygenase: VIBHAR_00855.
8. 6-(Hydroxymethyl)-7,8-dihydropterin => 6-Hydroxymethyl-7,8-dihydropterin diphosphate. ATP + 6-(Hydroxymethyl)-7,8-dihydropterin <=> AMP + 6-Hydroxymethyl-7,8-dihydropterin diphosphate (R03503, EC 2.7.6.3). Catalysed by 2-amino-4-hydroxy-6-hydroxymethyldihydropteridine diphosphokinase: VIBHAR_00856, VIBHAR_03449.
9. From the product of step 7: 6-(Hydroxymethyl)-7,8-dihydropterin => Dihydropteroate. 6-(Hydroxymethyl)-7,8-dihydropterin + 4-Aminobenzoate <=> Dihydropteroate + H2O (R03066, EC 2.5.1.15). Catalysed by dihydropteroate synthase: VIBHAR_03403.
10. From the product of step 8: 6-Hydroxymethyl-7,8-dihydropterin diphosphate => Dihydropteroate. 6-Hydroxymethyl-7,8-dihydropterin diphosphate + 4-Aminobenzoate <=> Diphosphate + Dihydropteroate (R03067, EC 2.5.1.15). Catalysed by dihydropteroate synthase: VIBHAR_03403.
11. Dihydropteroate => Dihydrofolate. ATP + Dihydropteroate + L-Glutamate <=> ADP + Orthophosphate + Dihydrofolate (R02237, EC 6.3.2.12, 6.3.2.17). Catalysed by dihydrofolate synthase / folylpolyglutamate synthase: VIBHAR_03098.
12. Dihydrofolate <=> Tetrahydrofolate. Tetrahydrofolate + NAD+ <=> Dihydrofolate + NADH + H+ (R00936, EC 1.5.1.3). Catalysed by dihydrofolate reductase: VIBHAR_00805. Alternatively: Tetrahydrofolate + NADP+ <=> Dihydrofolate + NADPH + H+ (R00939, EC 1.5.1.3). Catalysed by dihydrofolate reductase: VIBHAR_00805.

## Reaction sequence 2
1. GTP => Formamidopyrimidine nucleoside triphosphate. Reaction R00428 (VIBHAR_06235), as in step 1 of reaction sequence 1.
2. Formamidopyrimidine nucleoside triphosphate => 2,5-Diaminopyrimidine nucleoside triphosphate. Reaction R05046 (VIBHAR_06235), as in step 2 of reaction sequence 1.
3. 2,5-Diaminopyrimidine nucleoside triphosphate => 2,5-Diamino-6-(5'-triphosphoryl-3',4'-trihydroxy-2'-oxopentyl)-amino-4-oxopyrimidine. Reaction R05048 (VIBHAR_06235), as in step 3 of reaction sequence 1.
4. 2,5-Diamino-6-(5'-triphosphoryl-3',4'-trihydroxy-2'-oxopentyl)-amino-4-oxopyrimidine => 7,8-Dihydroneopterin 3'-triphosphate. Reaction R04639 (VIBHAR_06235), as in step 4 of reaction sequence 1.
5. 7,8-Dihydroneopterin 3'-triphosphate => 6-Carboxy-5,6,7,8-tetrahydropterin. 7,8-Dihydroneopterin 3'-triphosphate + H2O <=> 6-Carboxy-5,6,7,8-tetrahydropterin + Acetaldehyde + Triphosphate (R09959, EC 4.1.2.50). Catalysed by 6-pyruvoyltetrahydropterin/6-carboxytetrahydropterin synthase: VIBHAR_01900.
6. 6-Carboxy-5,6,7,8-tetrahydropterin => 7-Carboxy-7-carbaguanine. 6-Carboxy-5,6,7,8-tetrahydropterin <=> 7-Carboxy-7-carbaguanine + Ammonia (R10002, EC 4.3.99.3). Catalysed by 7-carboxy-7-deazaguanine synthase: VIBHAR_02385.
7. 7-Carboxy-7-carbaguanine => 7-Cyano-7-carbaguanine. 2 ATP + Ammonia + 7-Carboxy-7-carbaguanine <=> 2 AMP + 2 Diphosphate + 7-Cyano-7-carbaguanine (R09978, EC 6.3.4.20). Catalysed by 7-cyano-7-deazaguanine synthase: VIBHAR_02384.
8. 7-Cyano-7-carbaguanine => 7-Aminomethyl-7-carbaguanine. 7-Aminomethyl-7-carbaguanine + 2 NADP+ <=> 7-Cyano-7-carbaguanine + 2 NADPH + 2 H+ (R07605, EC 1.7.1.13). Catalysed by 7-cyano-7-deazaguanine reductase: VIBHAR_01193.

## Reaction sequence 3
1. GTP => (8S)-3',8-Cyclo-7,8-dihydroguanosine 5'-triphosphate. GTP + S-Adenosyl-L-methionine + Reduced acceptor <=> (8S)-3',8-Cyclo-7,8-dihydroguanosine 5'-triphosphate + 5'-Deoxyadenosine + L-Methionine + Acceptor (R09394, EC 4.1.99.22). Catalysed by GTP 3',8-cyclase: VIBHAR_02954.
2. (8S)-3',8-Cyclo-7,8-dihydroguanosine 5'-triphosphate => Precursor Z. (8S)-3',8-Cyclo-7,8-dihydroguanosine 5'-triphosphate + H2O <=> Precursor Z + Diphosphate (R11372, EC 4.6.1.17). Catalysed by cyclic pyranopterin monophosphate synthase: VIBHAR_02952.
3. Precursor Z => Molybdopterin. Precursor Z + 2 Thiocarboxy-[sulfur-carrier protein] <=> Molybdopterin + 2 Sulfur-carrier protein (R09395, EC 2.8.1.12). Catalysed by molybdopterin synthase catalytic subunit: VIBHAR_02950.
4. Molybdopterin => Adenylated molybdopterin. ATP + Molybdopterin <=> Diphosphate + Adenylated molybdopterin (R09726, EC 2.7.7.75). Catalysed by molybdopterin adenylyltransferase: VIBHAR_02953.
5. Adenylated molybdopterin => Molybdoenzyme molybdenum cofactor. Adenylated molybdopterin + Molybdate <=> Molybdoenzyme molybdenum cofactor + AMP + H2O (R09735, EC 2.10.1.1). Catalysed by molybdopterin molybdotransferase: VIBHAR_02260, VIBHAR_06236.

## Further reactions
* GTP => 2,5-Diamino-6-(5-phospho-D-ribosylamino)pyrimidin-4(3H)-one. GTP + 4 H2O <=> Formate + 2,5-Diamino-6-(5-phospho-D-ribosylamino)pyrimidin-4(3H)-one + 2 Orthophosphate (R00425, EC 3.5.4.25). Catalysed by GTP cyclohydrolase II: VIBHAR_02717, VIBHAR_07040; 3,4-dihydroxy 2-butanone 4-phosphate synthase / GTP cyclohydrolase II: VIBHAR_01168.
* 7,8-Dihydroneopterin 3'-triphosphate => 6-Pyruvoyltetrahydropterin. 7,8-Dihydroneopterin 3'-triphosphate <=> 6-Pyruvoyltetrahydropterin + Triphosphate (R04286, EC 4.2.3.12). Catalysed by 6-pyruvoyltetrahydropterin/6-carboxytetrahydropterin synthase: VIBHAR_01900.
* 7,8-Dihydroneopterin => 7,8-Dihydroxanthopterin. 7,8-Dihydroneopterin + Oxygen <=> 7,8-Dihydroxanthopterin + Formate + Glycolaldehyde (R11037, EC 1.13.11.81). Catalysed by 7,8-dihydroneopterin aldolase/epimerase/oxygenase: VIBHAR_00855.
* 7,8-Dihydroneopterin <=> 7,8-Dihydromonapterin (R11073, EC 5.1.99.8). Catalysed by 7,8-dihydroneopterin aldolase/epimerase/oxygenase: VIBHAR_00855.
* Dihydrofolate <=> Folate. Dihydrofolate + NAD+ <=> Folate + NADH + H+ (R02235, EC 1.5.1.3). Catalysed by dihydrofolate reductase: VIBHAR_00805.
* Folate => Tetrahydrofolate. Tetrahydrofolate + 2 NAD+ <=> Folate + 2 NADH + 2 H+ (R00937, EC 1.5.1.3). Catalysed by dihydrofolate reductase: VIBHAR_00805.
* Tetrahydrofolate <=> THF-L-glutamate. ATP + Tetrahydrofolate + L-Glutamate <=> ADP + Orthophosphate + THF-L-glutamate (R00942, EC 6.3.2.17). Catalysed by dihydrofolate synthase / folylpolyglutamate synthase: VIBHAR_03098.
* Folate => Tetrahydrofolate. Tetrahydrofolate + 2 NADP+ <=> Folate + 2 NADPH + 2 H+ (R00940, EC 1.5.1.3). Catalysed by dihydrofolate reductase: VIBHAR_00805.
* Dihydrofolate <=> Folate. Dihydrofolate + NADP+ <=> Folate + NADPH + H+ (R02236, EC 1.5.1.3). Catalysed by dihydrofolate reductase: VIBHAR_00805.
* Tetrahydrobiopterin => 4a-Hydroxytetrahydrobiopterin. L-Phenylalanine + Tetrahydrobiopterin + Oxygen <=> L-Tyrosine + 4a-Hydroxytetrahydrobiopterin (R07211, EC 1.14.16.1). Catalysed by phenylalanine-4-hydroxylase: VIBHAR_05421.
* 4a-Hydroxytetrahydrobiopterin => Dihydrobiopterin. 4a-Hydroxytetrahydrobiopterin <=> Dihydrobiopterin + H2O (R04734, EC 4.2.1.96). Catalysed by 4a-hydroxytetrahydrobiopterin dehydratase: VIBHAR_05422.
* 7,8-Dihydrobiopterin => Tetrahydrobiopterin. Tetrahydrobiopterin + NADP+ <=> 7,8-Dihydrobiopterin + NADPH + H+ (R11765, EC 1.5.1.3). Catalysed by dihydrofolate reductase: VIBHAR_00805.
* Molybdoenzyme molybdenum cofactor => Guanylyl molybdenum cofactor. Molybdoenzyme molybdenum cofactor + GTP <=> Guanylyl molybdenum cofactor + Diphosphate (R11581, EC 2.7.7.77). Catalysed by molybdenum cofactor guanylyltransferase: VIBHAR_02261.
* Chorismate => 4-Amino-4-deoxychorismate. Chorismate + L-Glutamine <=> 4-Amino-4-deoxychorismate + L-Glutamate (R01716, EC 2.6.1.85). Catalysed by para-aminobenzoate synthetase component II: VIBHAR_00080; para-aminobenzoate synthetase component I: VIBHAR_01914.
* 4-Amino-4-deoxychorismate => 4-Aminobenzoate. 4-Amino-4-deoxychorismate <=> 4-Aminobenzoate + Pyruvate (R05553, EC 4.1.3.38). Catalysed by 4-amino-4-deoxychorismate lyase: VIBHAR_02905.
* THF-polyglutamate <=> THF-polyglutamate. ATP + THF-polyglutamate(n) + L-Glutamate <=> ADP + Orthophosphate + THF-polyglutamate(n+1) (R04241, EC 6.3.2.17). Catalysed by dihydrofolate synthase / folylpolyglutamate synthase: VIBHAR_03098.

The pathway described above: Folate biosynthesis - Vibrio campbellii ATCC BAA-1116
KEGG pathway vha00790
Class: Metabolism > Metabolism of cofactors and vitamins

## Modules complete in this genome
* Tetrahydrofolate biosynthesis, GTP => THF (M00126)
* Molybdenum cofactor biosynthesis, GTP => molybdenum cofactor (M00880)
* PreQ1 biosynthesis, GTP => 7-Aminomethyl-7-deazaguanine (M00988)
